# Arginine and proline metabolism - Octadecabacter sp. SW4
KEGG pathway oct00330
Organism: Octadecabacter sp. SW4 (Prokaryotes > Bacteria > Alphaproteobacteria > Octadecabacter)
Projected from a reference pathway through KEGG orthologs, so not all of it need apply to this organism.
Class: Metabolism > Amino acid metabolism

[Proline biosynthesis, glutamate => proline (module M00015, complete in this genome)]
(1) L-Glutamate => L-Glutamyl 5-phosphate. ATP + L-Glutamate <=> ADP + L-Glutamyl 5-phosphate (R00239, EC 2.7.2.11). Catalysed by glutamate 5-kinase: FTO60_07935.
(2) L-Glutamyl 5-phosphate => L-Glutamate 5-semialdehyde. L-Glutamate 5-semialdehyde + Orthophosphate + NADP+ <=> L-Glutamyl 5-phosphate + NADPH + H+ (R03313, EC 1.2.1.41). Catalysed by glutamate-5-semialdehyde dehydrogenase: FTO60_07930.
(3) L-Glutamate 5-semialdehyde <=> (S)-1-Pyrroline-5-carboxylate. L-Glutamate 5-semialdehyde <=> (S)-1-Pyrroline-5-carboxylate + H2O (R03314). Non-enzymatic.
(4) (S)-1-Pyrroline-5-carboxylate <=> L-Proline. L-Proline + NADP+ <=> (S)-1-Pyrroline-5-carboxylate + NADPH + H+ (R01251, EC 1.5.1.2). Catalysed by pyrroline-5-carboxylate reductase: FTO60_13030.

[Polyamine biosynthesis, arginine => ornithine => putrescine (module M00134, complete in this genome)]
(1) L-Arginine => L-Ornithine. L-Arginine + H2O <=> L-Ornithine + Urea (R00551, EC 3.5.3.1). Catalysed by arginase: rocF (FTO60_07380).
(2) L-Ornithine => Putrescine. L-Ornithine <=> Putrescine + CO2 (R00670, EC 4.1.1.17). Catalysed by ornithine decarboxylase: FTO60_11570, FTO60_05595.

[Proline degradation, proline => glutamate (module M00970, complete in this genome)]
(1) L-Proline => (S)-1-Pyrroline-5-carboxylate. L-Proline + Quinone <=> (S)-1-Pyrroline-5-carboxylate + Hydroquinone (R01253, EC 1.5.5.2). Catalysed by RHH-type transcriptional regulator, proline utilization regulon repressor / proline dehydrogenase / delta 1-pyrroline-5-carboxylate dehydrogenase: putA (FTO60_11525).
(2) (S)-1-Pyrroline-5-carboxylate <=> L-Glutamate 5-semialdehyde. L-Glutamate 5-semialdehyde <=> (S)-1-Pyrroline-5-carboxylate + H2O (R03314). Non-enzymatic.
(3) L-Glutamate 5-semialdehyde => L-Glutamate. L-Glutamate 5-semialdehyde + NADP+ + H2O <=> L-Glutamate + NADPH + H+ (R13148, EC 1.2.1.88). Catalysed by RHH-type transcriptional regulator, proline utilization regulon repressor / proline dehydrogenase / delta 1-pyrroline-5-carboxylate dehydrogenase: putA.

[Further reactions]
Agmatine => Putrescine. Agmatine + H2O <=> Putrescine + Urea (R01157, EC 3.5.3.11). Catalysed by agmatinase: speB (FTO60_06460).
N4-Acetylaminobutanal => 4-Acetamidobutanoate. N4-Acetylaminobutanal + NAD+ + H2O <=> 4-Acetamidobutanoate + NADH + H+ (R05050, EC 1.2.1.3). Catalysed by aldehyde dehydrogenase (NAD+): FTO60_15085, FTO60_10185, FTO60_02850.
gamma-L-Glutamylputrescine => gamma-Glutamyl-gamma-aminobutyraldehyde. gamma-L-Glutamylputrescine + H2O + Oxygen <=> gamma-Glutamyl-gamma-aminobutyraldehyde + Ammonia + Hydrogen peroxide (R07415, EC 1.4.3.-). Catalysed by gamma-glutamylputrescine oxidase: FTO60_10180, FTO60_04850.
(S)-1-Pyrroline-5-carboxylate <=> L-Proline. L-Proline + NAD+ <=> (S)-1-Pyrroline-5-carboxylate + NADH + H+ (R01248, EC 1.5.1.2). Catalysed by pyrroline-5-carboxylate reductase: FTO60_13030.
4-Guanidinobutanoate <=> 4-Aminobutanoate. 4-Guanidinobutanoate + H2O <=> 4-Aminobutanoate + Urea (R01990, EC 3.5.3.7). Catalysed by guanidinobutyrase: speB (FTO60_06465).
L-Arginine => 5-Guanidino-2-oxopentanoate. L-Arginine + Pyruvate <=> 5-Guanidino-2-oxopentanoate + L-Alanine (R08197, EC 2.6.1.84). Catalysed by arginine:pyruvate transaminase: FTO60_08170.
5-Guanidino-2-oxopentanoate => 4-Guanidinobutanal. 5-Guanidino-2-oxopentanoate <=> 4-Guanidinobutanal + CO2 (R03178, EC 4.1.1.75). Catalysed by 5-guanidino-2-oxopentanoate decarboxylase: FTO60_10835.
4-Aminobutyraldehyde => 4-Aminobutanoate. 4-Aminobutyraldehyde + NADP+ + H2O <=> 4-Aminobutanoate + NADPH + H+ (R01986, EC 1.2.1.3). Catalysed by aldehyde dehydrogenase (NAD+): FTO60_15085, FTO60_10185, FTO60_02850.
4-Aminobutyraldehyde => 4-Aminobutanoate. 4-Aminobutyraldehyde + NAD+ + H2O <=> 4-Aminobutanoate + NADH + H+ (R02549, EC 1.2.1.3). Catalysed by aldehyde dehydrogenase (NAD+): FTO60_15085, FTO60_10185, FTO60_02850.
Putrescine => 4-Aminobutyraldehyde. Putrescine + Pyruvate <=> 4-Aminobutyraldehyde + L-Alanine (R08714, EC 2.6.1.113). Catalysed by putrescine---pyruvate transaminase: FTO60_10175.
Creatine => Urea + Sarcosine. Creatine + H2O <=> Sarcosine + Urea (R01566, EC 3.5.3.3). Catalysed by creatinase: FTO60_02795.
N-Methylhydantoin <=> N-Carbamoylsarcosine. ATP + N-Methylhydantoin + 2 H2O <=> ADP + Orthophosphate + N-Carbamoylsarcosine (R03187, EC 3.5.2.14). Catalysed by N-methylhydantoinase A: FTO60_02900; N-methylhydantoinase B: FTO60_02895.
L-Glutamate 5-semialdehyde => L-Glutamate. L-Glutamate 5-semialdehyde + NAD+ + H2O <=> L-Glutamate + NADH + H+ (R00245, EC 1.2.1.88). Catalysed by RHH-type transcriptional regulator, proline utilization regulon repressor / proline dehydrogenase / delta 1-pyrroline-5-carboxylate dehydrogenase: putA.
(S)-1-Pyrroline-5-carboxylate => L-Glutamate. (S)-1-Pyrroline-5-carboxylate + NAD+ + 2 H2O <=> L-Glutamate + NADH + H+ (R00707, EC 1.2.1.88). Catalysed by RHH-type transcriptional regulator, proline utilization regulon repressor / proline dehydrogenase / delta 1-pyrroline-5-carboxylate dehydrogenase: putA.
L-1-Pyrroline-3-hydroxy-5-carboxylate => Hydroxyproline. Hydroxyproline + NAD+ <=> L-1-Pyrroline-3-hydroxy-5-carboxylate + NADH + H+ (R03291, EC 1.5.1.2). Catalysed by pyrroline-5-carboxylate reductase: FTO60_13030.
L-1-Pyrroline-3-hydroxy-5-carboxylate => Hydroxyproline. Hydroxyproline + NADP+ <=> L-1-Pyrroline-3-hydroxy-5-carboxylate + NADPH + H+ (R03293, EC 1.5.1.2). Catalysed by pyrroline-5-carboxylate reductase: FTO60_13030.
L-4-Hydroxyglutamate semialdehyde => L-erythro-4-Hydroxyglutamate. L-erythro-4-Hydroxyglutamate + NADH + H+ <=> L-4-Hydroxyglutamate semialdehyde + NAD+ + H2O (R05051, EC 1.2.1.88). Catalysed by RHH-type transcriptional regulator, proline utilization regulon repressor / proline dehydrogenase / delta 1-pyrroline-5-carboxylate dehydrogenase: putA.
L-erythro-4-Hydroxyglutamate => (4R)-4-Hydroxy-2-oxoglutarate. L-erythro-4-Hydroxyglutamate + 2-Oxoglutarate <=> (4R)-4-Hydroxy-2-oxoglutarate + L-Glutamate (R05052, EC 2.6.1.1). Catalysed by aspartate aminotransferase: FTO60_04690; aspartate aminotransferase: FTO60_00760.
L-erythro-4-Hydroxyglutamate => (4R)-4-Hydroxy-2-oxoglutarate. D-Aspartate + (4R)-4-Hydroxy-2-oxoglutarate <=> Oxaloacetate + L-erythro-4-Hydroxyglutamate (R05053, EC 2.6.1.21). Catalysed by D-alanine transaminase: FTO60_14170.
L-1-Pyrroline-3-hydroxy-5-carboxylate => L-erythro-4-Hydroxyglutamate. L-1-Pyrroline-3-hydroxy-5-carboxylate + NAD+ + 2 H2O <=> L-erythro-4-Hydroxyglutamate + NADH + H+ (R04444, EC 1.2.1.88). Catalysed by RHH-type transcriptional regulator, proline utilization regulon repressor / proline dehydrogenase / delta 1-pyrroline-5-carboxylate dehydrogenase: putA.
L-1-Pyrroline-3-hydroxy-5-carboxylate => L-erythro-4-Hydroxyglutamate. L-1-Pyrroline-3-hydroxy-5-carboxylate + NADP+ + 2 H2O <=> L-erythro-4-Hydroxyglutamate + NADPH + H+ (R04445, EC 1.2.1.88). Catalysed by RHH-type transcriptional regulator, proline utilization regulon repressor / proline dehydrogenase / delta 1-pyrroline-5-carboxylate dehydrogenase: putA.
L-Ornithine <=> L-Proline. L-Ornithine <=> L-Proline + Ammonia (R00671, EC 4.3.1.12). Catalysed by ornithine cyclodeaminase: FTO60_07375.
Peptide => L-Proline. Peptide + H2O <=> L-Proline + Peptide (R00135, EC 3.4.11.5). Catalysed by proline iminopeptidase: pip (FTO60_15895).

[Modules complete in this genome]
Polyamine biosynthesis, arginine => ornithine => putrescine (M00134)
Proline biosynthesis, glutamate => proline (M00015)
Proline degradation, proline => glutamate (M00970)
